Organism: Moraxella catarrhalis. Proteins placed by automatic annotation (unreviewed entries).

Sub-pathway: UMP from uracil
Step 1 of 1: uracil phosphoribosyltransferase (EC 2.4.2.9). Genes: upp (AO384_1219, A0A198UGP8)
  UMP + diphosphate = 5-phospho-alpha-D-ribose 1-diphosphate + uracil [RHEA:13017]

Pathway: UMP biosynthesis via salvage pathway (pyrimidine metabolism) in Moraxella catarrhalis.
